Carbohydrate-active enzymes of one genome, by CAZy family (locus or protein name [GenBank protein]).
Glycoside Hydrolases (GH) in 58 proteins; GlycosylTransferases (GT) in 51 proteins; Polysaccharide Lyases (PL) in 1 proteins; Carbohydrate Esterases (CE) in 4 proteins; Carbohydrate-Binding Modules (CBM) in 8 proteins

GH2 (5): AKMU_18200 [BBP49074.1]; AKMU_03420 [BBP47596.1]; AKMU_18180 [BBP49072.1]; AKMU_05850 [BBP47839.1]; AKMU_18190 [BBP49073.1]
GH2+CBM32 (1): AKMU_08640 [BBP48118.1]
GH3 (1): AKMU_22570 [BBP49511.1]
GH13 (2): AKMU_17960 (fragment) [BBP49050.1]; AKMU_19650 [BBP49219.1]
GH16 (3): AKMU_09590 [BBP48213.1]; AKMU_08120 [BBP48066.1]; AKMU_22560 [BBP49510.1]
GH18 (1): AKMU_23190 [BBP49573.1]
GH20 (11): AKMU_08190 [BBP48073.1]; AKMU_22960 [BBP49550.1]; AKMU_04380 [BBP47692.1]; AKMU_10780 [BBP48332.1]; AKMU_22840 [BBP49538.1]; AKMU_21650 [BBP49419.1]; AKMU_18220 [BBP49076.1]; AKMU_21660 [BBP49420.1]; AKMU_19680 [BBP49222.1]; AKMU_20740 [BBP49328.1]; AKMU_04100 [BBP47664.1]
GH27 (1): AKMU_12440 [BBP48498.1]
GH29 (4): AKMU_04330 [BBP47687.1]; AKMU_08410 [BBP48095.1]; AKMU_01520 [BBP47406.1]; AKMU_00090 [BBP47263.1]
GH31 (1): AKMU_20250 [BBP49279.1]
GH31+CBM32 (1): AKMU_10540 [BBP48308.1]
GH33 (2): AKMU_06700 [BBP47924.1]; AKMU_19910 [BBP49245.1]
GH35 (1): AKMU_09170 [BBP48171.1]
GH35+CBM32 (1): AKMU_18390 [BBP49093.1]
GH36 (3): AKMU_05590 [BBP47813.1]; AKMU_08320 [BBP48086.1]; AKMU_02220 [BBP47476.1]
GH43 (1): AKMU_09850 [BBP48239.1]
GH57 (1): AKMU_20230 [BBP49277.1]
GH63 (1): AKMU_13540 (fragment) [BBP48608.1]
GH77 (1): AKMU_17800 (MalQ) [BBP49034.1]
GH84 (2): AKMU_00570 [BBP47311.1]; AKMU_04510 [BBP47705.1]
GH89 (2): AKMU_00650 [BBP47319.1]; AKMU_12770 (fragment) [BBP48531.1]
GH95 (2): AKMU_11660 [BBP48420.1]; AKMU_01940 [BBP47448.1]
GH97 (1): AKMU_14700 [BBP48724.1]
GH105 (1): AKMU_08240 [BBP48078.1]
GH109 (2): AKMU_00180 (Naga_1) [BBP47272.1]; AKMU_07700 (Naga_2) [BBP48024.1]
GH110 (1): AKMU_15570 (GlaA) [BBP48811.1]
GH177 (1): AKMU_12730 [BBP48527.1]
GH181 (1): AKMU_16410 [BBP48895.1]
GT2 (16): AKMU_19210 [BBP49175.1]; AKMU_22410 [BBP49495.1]; AKMU_17410 [BBP48995.1]; AKMU_06930 [BBP47947.1]; AKMU_11160 [BBP48370.1]; AKMU_09320 [BBP48186.1]; AKMU_17400 [BBP48994.1]; AKMU_05410 (PimF) [BBP47795.1]; AKMU_22270 [BBP49481.1]; AKMU_22400 [BBP49494.1]; AKMU_07460 [BBP48000.1]; AKMU_09290 [BBP48183.1]; AKMU_07480 [BBP48002.1]; AKMU_06810 [BBP47935.1]; AKMU_07440 [BBP47998.1]; AKMU_22390 [BBP49493.1]
GT4 (11): AKMU_04850 (LpsB) [BBP47739.1]; AKMU_22290 [BBP49483.1]; AKMU_20240 [BBP49278.1]; AKMU_09270 [BBP48181.1]; AKMU_22340 [BBP49488.1]; AKMU_22280 [BBP49482.1]; AKMU_14530 [BBP48707.1]; AKMU_22360 [BBP49490.1]; AKMU_22300 [BBP49484.1]; AKMU_11230 [BBP48377.1]; AKMU_22350 [BBP49489.1]
GT8 (3): AKMU_06920 [BBP47946.1]; AKMU_09330 [BBP48187.1]; AKMU_07510 [BBP48005.1]
GT9 (1): AKMU_09310 [BBP48185.1]
GT10 (1): AKMU_09260 [BBP48180.1]
GT11 (2): AKMU_11860 [BBP48440.1]; AKMU_07470 [BBP48001.1]
GT19 (1): AKMU_21990 (LpxB) [BBP49453.1]
GT26 (1): AKMU_08080 [BBP48062.1]
GT28 (2): AKMU_07140 [BBP47968.1]; AKMU_10210 (MurG) [BBP48275.1]
GT30 (1): AKMU_05170 (WaaA) [BBP47771.1]
GT32 (1): AKMU_11870 [BBP48441.1]
GT35 (1): AKMU_02400 [BBP47494.1]
GT51 (3): AKMU_13340 [BBP48588.1]; AKMU_01850 [BBP47439.1]; AKMU_22700 [BBP49524.1]
GT119 (1): AKMU_10220 [BBP48276.1]
GTnc (6): AKMU_06890 [BBP47943.1]; AKMU_22330 [BBP49487.1]; AKMU_11220 [BBP48376.1]; AKMU_11850 [BBP48439.1]; AKMU_06880 [BBP47942.1]; AKMU_09240 [BBP48178.1]
PL38 (1): AKMU_09090 (fragment) [BBP48163.1]
CE4 (1): AKMU_15950 [BBP48849.1]
CE9 (1): AKMU_07410 [BBP47995.1]
CE11 (1): AKMU_20680 (Lpxc/fabZ) [BBP49322.1]
CE20 (1): AKMU_04970 [BBP47751.1]
CBM32+GH123 (1): AKMU_08850 [BBP48139.1]
CBM48+GH13 (1): AKMU_19060 [BBP49160.1]
CBM50 (1): AKMU_08670 [BBP48121.1]
CBM51 (1): AKMU_14880 [BBP48742.1]
CBM51+GH110 (1): AKMU_05230 [BBP47777.1]

The entry described above is Akkermansia muciniphila JCM 30893.